Organism: Oryza sativa ssp. indica
Source: MapMan bin assignment (PLAZA 5.0)

Genes assigned to this bin (1):
- OsR498G0611791800.01

MapMan bin: Coenzyme metabolism > coenzyme A biosynthesis > phosphopantothenoylcysteine decarboxylase
Identifier: 7.4.4
Parent bin: Coenzyme metabolism > coenzyme A biosynthesis
